Organism: Mus musculus
Source: Rat Genome Database disease ontology annotations
Evidence codes: ISO sequence orthology

Genes annotated directly (10):
- Col1a1 (collagen, type I, alpha 1): ISO PMID:1670041
- F2 (coagulation factor II): disease progression, ISO PMID:21805422
- Cd163 (CD163 antigen): ISO PMID:31687981
- Cyp2e1 (cytochrome P450, family 2, subfamily e, polypeptide 1): ISO PMID:20939108
- Il10 (interleukin 10): ISO PMID:30109600
- Gpc3 (glypican 3): ISO PMID:28801286
- Il2rb (interleukin 2 receptor, beta chain): ISO PMID:1325198
- Xrcc1 (X-ray repair complementing 1): susceptibility, ISO PMID:19194663
- Smad4 (SMAD family member 4): ISO PMID:22799322
- Adipoq (adiponectin, C1Q and collagen domain containing): ISO PMID:16115302

Further genes annotated to more specific terms (191):
Ifnb1, Il10rb, Eif2ak2, Ifna2, Tlr3, C2, Gpt2, Trem1, Tnfrsf1a, Eftud2, Cyp2a5, Mir99a, Ccl2, Il6, Abcb11, Ccnd2, Gstt1, Tert, Cxcl15, Itgb6, Ido1, Mx1, Mpl, Ccr5, Fbxo11,
Ccl5, Cxcl10, Rnasel, Lep, Ifngr1, Irf9, Tlr2, Ca9, Mir455, Tnfsf13b, Prdx5, Tlr7, Mir148a, Nfkbia, Ifnar2, Samhd1, H2-Ab1, Ppara, Crp, Sting1, Mir100, Ncr3-ps, Cd81, Klrk1, Ifnl2,
Il1b, Ugt1a6b, Slc6a4, H2-Eb1, Myd88, Irf1, Il1rl1, Plaur, Mir125b-2, Ifna, Loxl2, Pdcd1, Prkcsh, Cpt1a, Foxp3, Slc10a1, Isg15, Afp, Abcb1a, Prf1, Apoa1, Tgfb1, Mirlet7c-1, Lgals3, Mir193b,
Mir204, Il2, H2-Aa, Rigi, Ccr3, Mir21a, Cd226, Kir3dl1, Plau, Tnf, Prdm1, Mir28a, Fasl, Oprm1, Slc11a1, Il27, Tlr9, Cyp27b1, Nfkb1, Cldn1, Il13, Spp1, Kat2a, C1qc, Mir365-1,
Hfe, Keap1, Stat3, Scarb1, Vdr, Ptx3, Mir122, Ppia, Apoe, Cd274, Mir365-2, Il18, Klrc1, Pten, Tlr8, Il12b, Ccl4, Ptprc, Tlr4, Ang, Dock8, Eif2ak3, Abca1, Il33, Ldlr,
Ifng, Mir107, Mir223, Ncr1, Cd1d1, Cemip2, Il21, Ccn2, Irf5, Mir155, Ctnnb1, Jak1, Krt18, Mir192, Igf2, Fas, Ccnd1, Aurka, Il12a, Cd68, Gpt, Gstm1, Mir181c, Prex2, Mir194-2,
Grap2, Krt8, Il4, Lox, Map4k4, Mir190a, Zc3h12a, Mir378a, Mir146, H2-Pa, Ifna1, Ube2l3, Aicda, Cd209b, Ifnl3, Mthfr, Lepr, Myc, Stat1, Stat4, Cyp2d22, Ugt1a1, Mbl2, Ppp1r15a, Hp,
Lpl, Usp18, Stat2, Tnfaip3, H2-M3, Itpa, Ggt1, Itih4, Adar, Zfhx3, Ctla4, Birc3, Il17d, Tap1, Ifnar1, Ace

Disease: Human Viral Hepatitis
INFLAMMATION of the LIVER in humans due to infection by VIRUSES. There are several significant types of human viral hepatitis with infection caused by enteric-transmission (HEPATITIS A; HEPATITIS E) or blood transfusion (HEPATITIS B; HEPATITIS C; and HEPATITIS D).
Identifier: DOID:9007329
Synonyms: viral human hepatitis infection
Parent terms: is a viral hepatitis
Child terms with annotated genes: hepatitis A (5); hepatitis C (131); hepatitis B (127)
